Pathway: Biotin metabolism - Thermaerobacillus caldiproteolyticus
KEGG pathway acai00780
Organism: Thermaerobacillus caldiproteolyticus (Prokaryotes > Bacteria > Bacilli > Thermaerobacillus)
The steps and any description are KEGG's general ones. This genome's genes are matched to them by orthology.
Class: Metabolism > Metabolism of cofactors and vitamins

Biotin biosynthesis, pimeloyl-ACP/CoA => biotin (module M00123, complete in this genome):
(1) Pimeloyl-[acyl-carrier protein] => 8-Amino-7-oxononanoate. Pimeloyl-[acyl-carrier protein] + L-Alanine <=> 8-Amino-7-oxononanoate + Acyl-carrier protein + CO2 (R10124, EC 2.3.1.47). Catalysed by 8-amino-7-oxononanoate synthase: bioF (ISX45_08515).
(2) New starting compound: Pimeloyl-CoA => 8-Amino-7-oxononanoate. Pimeloyl-CoA + L-Alanine <=> 8-Amino-7-oxononanoate + CoA + CO2 (R03210, EC 2.3.1.47). Catalysed by 8-amino-7-oxononanoate synthase: bioF.
(3) 8-Amino-7-oxononanoate => 7,8-Diaminononanoate. S-Adenosyl-L-methionine + 8-Amino-7-oxononanoate <=> S-Adenosyl-4-methylthio-2-oxobutanoate + 7,8-Diaminononanoate (R03231, EC 2.6.1.62). Catalysed by adenosylmethionine---8-amino-7-oxononanoate aminotransferase: bioA (ISX45_13485).
(4) 7,8-Diaminononanoate => Dethiobiotin. ATP + 7,8-Diaminononanoate + CO2 <=> ADP + Orthophosphate + Dethiobiotin (R03182, EC 6.3.3.3). Catalysed by dethiobiotin synthetase: bioD (ISX45_13490).
(5) Dethiobiotin => Biotin. Dethiobiotin + Sulfur donor + 2 S-Adenosyl-L-methionine + 2 e- + 2 H+ <=> Biotin + 2 L-Methionine + 2 5'-Deoxyadenosine (R01078, EC 2.8.1.6). Catalysed by biotin synthase: bioB (ISX45_07290).

Pimeloyl-ACP biosynthesis, BioC-BioH pathway, malonyl-ACP => pimeloyl-ACP (module M00572, partly present):
(1) Malonyl-[acyl-carrier protein] => Malonyl-[acp] methyl ester. Reaction R09543. No gene is listed for this step.
(2) Malonyl-[acp] methyl ester => 3-Ketoglutaryl-[acp] methyl ester. Malonyl-[acp] methyl ester + Malonyl-[acyl-carrier protein] <=> 3-Ketoglutaryl-[acp] methyl ester + CO2 + Acyl-carrier protein (R10115, EC 2.3.1.179). Catalysed by 3-oxoacyl-[acyl-carrier-protein] synthase II: fabF (ISX45_01520).
(3) 3-Ketoglutaryl-[acp] methyl ester => 3-Hydroxyglutaryl-[acp] methyl ester. 3-Ketoglutaryl-[acp] methyl ester + NADPH + H+ <=> 3-Hydroxyglutaryl-[acp] methyl ester + NADP+ (R10116, EC 1.1.1.100). Catalysed by 3-oxoacyl-[acyl-carrier protein] reductase: ISX45_02310, fabG (ISX45_03210), ISX45_03715, ISX45_06545, ISX45_08010, ISX45_08535, ISX45_12065, ISX45_14170.
(4) 3-Hydroxyglutaryl-[acp] methyl ester => Enoylglutaryl-[acp] methyl ester. 3-Hydroxyglutaryl-[acp] methyl ester <=> Enoylglutaryl-[acp] methyl ester + H2O (R10117, EC 4.2.1.59). Catalysed by 3-hydroxyacyl-[acyl-carrier-protein] dehydratase: fabZ (ISX45_14760).
(5) Enoylglutaryl-[acp] methyl ester => Glutaryl-[acp] methyl ester. Enoylglutaryl-[acp] methyl ester + NADPH + H+ <=> Glutaryl-[acp] methyl ester + NADP+ (R10118, EC 1.3.1.10). Catalysed by enoyl-[acyl-carrier protein] reductase I: fabI (ISX45_01665).
(6) Glutaryl-[acp] methyl ester => 3-Ketopimeloyl-[acp] methyl ester. Glutaryl-[acp] methyl ester + Malonyl-[acyl-carrier protein] <=> 3-Ketopimeloyl-[acp] methyl ester + CO2 + Acyl-carrier protein (R10119, EC 2.3.1.179). Catalysed by 3-oxoacyl-[acyl-carrier-protein] synthase II: fabF.
(7) 3-Ketopimeloyl-[acp] methyl ester => 3-Hydroxypimeloyl-[acp] methyl ester. 3-Ketopimeloyl-[acp] methyl ester + NADPH + H+ <=> 3-Hydroxypimeloyl-[acp] methyl ester + NADP+ (R10120, EC 1.1.1.100). Catalysed by 3-oxoacyl-[acyl-carrier protein] reductase: ISX45_02310, fabG, ISX45_03715, ISX45_06545, ISX45_08010, ISX45_08535, ISX45_12065, ISX45_14170.
(8) 3-Hydroxypimeloyl-[acp] methyl ester => Enoylpimeloyl-[acp] methyl ester. 3-Hydroxypimeloyl-[acp] methyl ester <=> Enoylpimeloyl-[acp] methyl ester + H2O (R10121, EC 4.2.1.59). Catalysed by 3-hydroxyacyl-[acyl-carrier-protein] dehydratase: fabZ.
(9) Enoylpimeloyl-[acp] methyl ester => Pimeloyl-[acyl-carrier protein] methyl ester. Enoylpimeloyl-[acp] methyl ester + NADPH + H+ <=> Pimeloyl-[acyl-carrier protein] methyl ester + NADP+ (R10122, EC 1.3.1.10). Catalysed by enoyl-[acyl-carrier protein] reductase I: fabI.
(10) Pimeloyl-[acyl-carrier protein] methyl ester => Pimeloyl-[acyl-carrier protein]. Reaction R09725. No gene is listed for this step.

Further reactions:
- 8-Amino-7-(carboxyamino)nonanoate => Dethiobiotin. 8-Amino-7-(carboxyamino)nonanoate + ATP <=> Dethiobiotin + ADP + Orthophosphate (R12934, EC 6.3.3.3). Catalysed by dethiobiotin synthetase: bioD.
- Biotin => Biotinyl-5'-AMP. ATP + Biotin <=> Diphosphate + Biotinyl-5'-AMP (R01074, EC 6.3.4.15). Catalysed by BirA family transcriptional regulator, biotin operon repressor / biotin---[acetyl-CoA-carboxylase] ligase: ISX45_08865.
- Biotinyl-5'-AMP => Holo-[carboxylase]. Biotinyl-5'-AMP + Apo-[carboxylase] <=> AMP + Holo-[carboxylase] (R05145, EC 6.3.4.15). Catalysed by BirA family transcriptional regulator, biotin operon repressor / biotin---[acetyl-CoA-carboxylase] ligase: ISX45_08865.

Modules complete in this genome:
- Biotin biosynthesis, pimeloyl-ACP/CoA => biotin (M00123)
